Tyrosine metabolism - Desulfomicrobium sp. ZS1
KEGG pathway desu00350
Organism: Desulfomicrobium sp. ZS1 (Prokaryotes > Bacteria > Thermodesulfobacteriota > Desulfomicrobium)
Genes are placed on KEGG's reference pathway by orthology. The organism may not use every step.
Class: Metabolism > Amino acid metabolism

Reactions:
- L-Tyrosine <=> 3-(4-Hydroxyphenyl)pyruvate. L-Tyrosine + 2-Oxoglutarate <=> 3-(4-Hydroxyphenyl)pyruvate + L-Glutamate (R00734, EC 2.6.1.1, 2.6.1.9). Catalysed by aspartate aminotransferase: NLA06_14900; histidinol-phosphate aminotransferase: hisC (NLA06_10355); aspartate aminotransferase: NLA06_16405.
- 3-(4-Hydroxyphenyl)pyruvate <=> 2-Hydroxy-3-(4-hydroxyphenyl)propenoate (R03342, EC 5.3.2.1). Catalysed by phenylpyruvate tautomerase: NLA06_02695.
- 3,4-Dihydroxyphenylethyleneglycol <=> 3,4-Dihydroxymandelaldehyde. 3,4-Dihydroxyphenylethyleneglycol + NAD+ <=> 3,4-Dihydroxymandelaldehyde + NADH + H+ (R04880, EC 1.1.1.1). Catalysed by alcohol dehydrogenase: NLA06_03885, NLA06_16515; alcohol dehydrogenase: NLA06_16520.
